MapMan bin: Protein homeostasis > proteolysis > serine-type peptidase activities > chloroplast Clp-type protease complex > adaptor component ClpS
Species: Amborella trichopoda
Database: MapMan bin assignment (PLAZA 5.0)
Identifier: 19.4.2.9.6
Parent bin: Protein homeostasis > proteolysis > serine-type peptidase activities > chloroplast Clp-type protease complex

Genes assigned to this bin (1):
- ATR0665G367
